Dimethylallyl diphosphate biosynthesis in Sulfitobacter brevis

Class: Isoprenoid biosynthesis. Proteins placed by automatic annotation (unreviewed entries).

Sub-pathway: dimethylallyl diphosphate from (2E)-4-hydroxy-3-methylbutenyl diphosphate
Step 1 of 1: 4-hydroxy-3-methylbut-2-enyl diphosphate reductase (EC 1.17.7.4). Genes: ispH (SAMN04488523_110168, A0A1I2DI12)
  isopentenyl diphosphate + 2 oxidized [2Fe-2S]-[ferredoxin] + H2O = (2E)-4-hydroxy-3-methylbut-2-enyl diphosphate + 2 reduced [2Fe-2S]-[ferredoxin] + 2 H(+) [RHEA:24488]
  dimethylallyl diphosphate + 2 oxidized [2Fe-2S]-[ferredoxin] + H2O = (2E)-4-hydroxy-3-methylbut-2-enyl diphosphate + 2 reduced [2Fe-2S]-[ferredoxin] + 2 H(+) [RHEA:24825]

Sub-pathway: dimethylallyl diphosphate from isopentenyl diphosphate
Step 1 of 1: isopentenyl-diphosphate Delta-isomerase (EC 5.3.3.2). Genes: idi (SAMN04488523_105109, A0A1I1Y2E5)
  isopentenyl diphosphate = dimethylallyl diphosphate [RHEA:23284]
